# RNA degradation - Streptantibioticus cattleyicolor NRRL 8057 = DSM 46488
KEGG pathway sct03018
Organism: Streptantibioticus cattleyicolor NRRL 8057 = DSM 46488 (Prokaryotes > Bacteria > Actinomycetota > Streptantibioticus)
The steps and any description are KEGG's general ones. This genome's genes are matched to them by orthology.
Class: Genetic Information Processing > Folding, sorting and degradation

The correct processing, quality control and turnover of cellular RNA molecules are critical to many aspects in the expression of genetic information. In eukaryotes, two major pathways of mRNA decay exist and both pathways are initiated by poly(A) shortening of the mRNA. In the 5' to 3' pathway, this is followed by decapping which then permits the 5' to 3' exonucleolytic degradation of transcripts. In the 3' to 5' pathway, the exosome, a large multisubunit complex, plays a key role. The exosome exists in archaeal cells, too. In bacteria, endoribonuclease E, a key enzyme involved in RNA decay and processing, organizes a protein complex called degradosome. RNase E or R interacts with the phosphate-dependent exoribonuclease polynucleotide phosphorylase, DEAD-box helicases, and additional factors in the RNA-degrading complex.

## Genes
- SCAT_1637: conserved protein of unknown function [K08300; EC 3.1.26.12]
- eno (SCAT_2113): enolase [K01689; EC 4.2.1.11]
- pnpA (SCAT_4509): polynucleotide phosphorylase (PNPase) [K00962; EC 2.7.7.8]
- recQ (SCAT_2329): ATP-dependent DNA helicase recQ [K03654; EC 5.6.2.4]
- SCAT_4593: ATP-dependent DNA helicase [K03654; EC 5.6.2.4]
- SCAT_4178: transcriptional terminator Rho (fragment) [K03628]
- SCAT_4517: Hydrolase of the metallo-beta-lactamase superfamily [K12574; EC 3.1.-.-]
- SCAT_4822: Beta-lactamase domain-containing protein [K12574; EC 3.1.-.-]
- dnaK (SCAT_3308): molecular chaperone [K04043]
- dnaK (SCAT_5110): molecular chaperone [K04043]
- groEL (SCAT_2445): chaperonin large subunit [K04077; EC 5.6.1.7]
- groEL (SCAT_3649): chaperonin large subunit [K04077; EC 5.6.1.7]
- ppk (SCAT_2569): Polyphosphate kinase [K00937; EC 2.7.4.1]
- pcnA (SCAT_3136): putative RNA nucleotidyltransferase [K00974; EC 2.7.7.72, 3.1.3.-, 3.1.4.-]
